Organism: Citricoccus muralis P2, genome GCF_029637705.1 (Actinomycetota); 7 of 8 orthologous groups of one pathway present.

- Zwf, Glucose-6-phosphate dehydrogenase (COG0364; EC 1.1.1.49): P8192_RS07625 (WP_278155902.1, 514 aa)
  D-glucose 6-phosphate + NADP(+) = 6-phospho-D-glucono-1,5-lactone + NADPH + H(+)
- Pgl, 6-phosphogluconolactonase (COG0363; EC 3.1.1.31): P8192_RS07615 (WP_278155898.1, 258 aa)
  6-phospho-D-glucono-1,5-lactone + H2O = 6-phospho-D-gluconate + H(+)
- Gnd, 6-phosphogluconate dehydrogenase (COG0362; EC 1.1.1.44): P8192_RS06810 (WP_278159530.1, 492 aa)
  6-phospho-D-gluconate + NADP(+) = D-ribulose 5-phosphate + CO2 + NADPH
- Rpe, Ribulose-5-phosphate 3-epimerase (COG0036; EC 5.1.3.1): P8192_RS07350 (WP_278155819.1, 228 aa)
  D-ribulose 5-phosphate = D-xylulose 5-phosphate
- RpiB, Ribose 5-phosphate isomerase B (COG0698; EC 5.3.1.6): P8192_RS07015 (WP_270107582.1, 167 aa)
  aldehydo-D-ribose 5-phosphate = D-ribulose 5-phosphate
- TktA, Transketolase (COG0021; EC 2.2.1.1): P8192_RS07640 (WP_278159759.1, 712 aa)
  D-sedoheptulose 7-phosphate + D-glyceraldehyde 3-phosphate = aldehydo-D-ribose 5-phosphate + D-xylulose 5-phosphate
- TalB, Transaldolase (COG0176; EC 2.2.1.2): P8192_RS07635 (WP_278155907.1, 372 aa)
  D-sedoheptulose 7-phosphate + D-glyceraldehyde 3-phosphate = D-erythrose 4-phosphate + beta-D-fructose 6-phosphate
Not found in this genome: RpiA (COG0120)

Pathway or system: Pentose phosphate pathway.
